MapMan bin: Nucleotide metabolism > purines > salvage pathway
Species: Aegilops tauschii
Database: MapMan bin assignment (PLAZA 5.0)
Identifier: 6.1.3
Parent bin: Nucleotide metabolism > purines
Child terms with annotated genes: Nucleotide metabolism > purines > salvage pathway > adenine phosphoribosyltransferase (3); Nucleotide metabolism > purines > salvage pathway > adenosine kinase (1)

Nucleotide metabolism > purines > salvage pathway > adenine phosphoribosyltransferase (3):
- AET2Gv20807500
- AET5Gv20190300
- AET6Gv20588700

Nucleotide metabolism > purines > salvage pathway > adenosine kinase (1):
AET6Gv20603800
